A KEGG organism pathway
Organism: Mycoplasma ovis (Prokaryotes > Bacteria > Mycoplasmatota > Mycoplasma)
Genes are placed on KEGG's reference pathway by orthology. The organism may not use every step.
Only part of this genome's gene assignments is listed here.

Reaction sequence 1:
(1) Glycerone phosphate <=> D-Glyceraldehyde 3-phosphate. D-Glyceraldehyde 3-phosphate <=> Glycerone phosphate (R01015, EC 5.3.1.1). Catalysed by triosephosphate isomerase (TIM): OVS_03725.
(2) D-Glyceraldehyde 3-phosphate <=> 3-Phospho-D-glyceroyl phosphate. D-Glyceraldehyde 3-phosphate + Orthophosphate + NAD+ <=> 3-Phospho-D-glyceroyl phosphate + NADH + H+ (R01061, EC 1.2.1.12). Catalysed by glyceraldehyde 3-phosphate dehydrogenase (phosphorylating): OVS_00395.
(3) 3-Phospho-D-glyceroyl phosphate <=> 3-Phospho-D-glycerate. ATP + 3-Phospho-D-glycerate <=> ADP + 3-Phospho-D-glyceroyl phosphate (R01512, EC 2.7.2.3). Catalysed by phosphoglycerate kinase: OVS_00400.
(4) 3-Phospho-D-glycerate <=> 2-Phospho-D-glycerate. 2-Phospho-D-glycerate <=> 3-Phospho-D-glycerate (R01518, EC 5.4.2.12). Catalysed by 2,3-bisphosphoglycerate-independent phosphoglycerate mutase: OVS_03720.
(5) 2-Phospho-D-glycerate <=> Phosphoenolpyruvate. 2-Phospho-D-glycerate <=> Phosphoenolpyruvate + H2O (R00658, EC 4.2.1.11). Catalysed by enolase 1/2/3: OVS_01905.
(6) Phosphoenolpyruvate => Pyruvate. ATP + Pyruvate <=> ADP + Phosphoenolpyruvate (R00200, EC 2.7.1.40). Catalysed by pyruvate kinase: OVS_01915.

Reaction sequence 2 (genes listed for only part of it):
(1) alpha-D-Glucose => alpha-D-Glucose 6-phosphate. Reaction R01786 or R02189 or R09085.
(2) alpha-D-Glucose 6-phosphate <=> D-Fructose 6-phosphate (R13199, EC 5.3.1.9). Catalysed by glucose-6-phosphate isomerase: OVS_00070.
(3) D-Fructose 6-phosphate => D-Fructose 1,6-bisphosphate. ATP + D-Fructose 6-phosphate <=> ADP + D-Fructose 1,6-bisphosphate (R00756, EC 2.7.1.11). Catalysed by 6-phosphofructokinase 1: OVS_01910.
(4) D-Fructose 1,6-bisphosphate <=> Glycerone phosphate + D-Glyceraldehyde 3-phosphate (R01068, EC 4.1.2.13). Catalysed by fructose-bisphosphate aldolase, class II: OVS_01610.
(5) Glycerone phosphate <=> D-Glyceraldehyde 3-phosphate. Reaction R01015 (OVS_03725), as in step 1 of reaction sequence 1.
(6) D-Glyceraldehyde 3-phosphate <=> 3-Phospho-D-glyceroyl phosphate. Reaction R01061 (OVS_00395), as in step 2 of reaction sequence 1.
(7) 3-Phospho-D-glyceroyl phosphate <=> 3-Phospho-D-glycerate. Reaction R01512 (OVS_00400), as in step 3 of reaction sequence 1.
(8) 3-Phospho-D-glycerate <=> 2-Phospho-D-glycerate. Reaction R01518 (OVS_03720), as in step 4 of reaction sequence 1.
(9) 2-Phospho-D-glycerate <=> Phosphoenolpyruvate. Reaction R00658 (OVS_01905), as in step 5 of reaction sequence 1.
(10) Phosphoenolpyruvate => Pyruvate. Reaction R00200 (OVS_01915), as in step 6 of reaction sequence 1.

Further reactions:
  alpha-D-Glucose 6-phosphate <=> beta-D-Glucose 6-phosphate (R02739, EC 5.3.1.9). Catalysed by glucose-6-phosphate isomerase: OVS_00070.
  alpha-D-Glucose 6-phosphate <=> beta-D-Fructose 6-phosphate (R02740, EC 5.3.1.9). Catalysed by glucose-6-phosphate isomerase: OVS_00070.
  D-Glyceraldehyde 3-phosphate => 3-Phospho-D-glycerate. D-Glyceraldehyde 3-phosphate + NADP+ + H2O <=> 3-Phospho-D-glycerate + NADPH + H+ (R01058, EC 1.2.1.9). Catalysed by glyceraldehyde-3-phosphate dehydrogenase (NADP+): OVS_00165.
  (S)-Lactate <=> Pyruvate. (S)-Lactate + NAD+ <=> Pyruvate + NADH + H+ (R00703, EC 1.1.1.27). Catalysed by L-lactate dehydrogenase: OVS_01025.
  D-Glucose => alpha-D-Glucose 6-phosphate. Protein N(pi)-phospho-L-histidine + D-Glucose <=> Protein histidine + alpha-D-Glucose 6-phosphate (R02738, EC 2.7.1.199). Catalysed by sugar PTS system EIIA component: OVS_00060; glucose PTS system EIICB or EIICBA component: OVS_00275.
  Salicin => Salicin 6-phosphate. Protein N(pi)-phospho-L-histidine + Salicin <=> Protein histidine + Salicin 6-phosphate (R04394, EC 2.7.1.-). Catalysed by sugar PTS system EIIA component: OVS_00060.
  Arbutin => Arbutin 6-phosphate. Protein N(pi)-phospho-L-histidine + Arbutin <=> Protein histidine + Arbutin 6-phosphate (R05132, EC 2.7.1.-). Catalysed by sugar PTS system EIIA component: OVS_00060.

Name of this pathway: Glycolysis / Gluconeogenesis - Mycoplasma ovis
KEGG pathway mov00010
Class: Metabolism > Carbohydrate metabolism

Modules complete in this genome:
  Glycolysis, core module involving three-carbon compounds (M00002)
